Biosynthesis of unsaturated fatty acids - Salegentibacter mishustinae
KEGG pathway smis01040
Organism: Salegentibacter mishustinae (Prokaryotes > Bacteria > Bacteroidota > Salegentibacter)
Projected from a reference pathway through KEGG orthologs, so not all of it need apply to this organism.
Class: Metabolism > Lipid metabolism

Reactions:
Palmitoyl-CoA => Hexadecanoic acid. Palmitoyl-CoA + H2O <=> CoA + Hexadecanoic acid (R01274, EC 3.1.2.2, 3.1.2.-). Catalysed by acyl-CoA thioesterase I: LDL76_16960.
Octadecanoyl-[acyl-carrier protein] => Oleoyl-[acyl-carrier protein]. Octadecanoyl-[acyl-carrier protein] + 2 Reduced ferredoxin + Oxygen + 2 H+ <=> Oleoyl-[acyl-carrier protein] + 2 Oxidized ferredoxin + 2 H2O (R03370, EC 1.14.19.2). Catalysed by acyl-[acyl-carrier protein] desaturase: LDL76_04725.
